7,8-dihydroneopterin triphosphate biosynthesis in Apiotrichum porosum

Class: Cofactor biosynthesis. Proteins placed by automatic annotation (unreviewed entries).

Other members. Genes: EHS24_007928 (A0A427XSD9)
